LPS lipid A biosynthesis in Sphingopyxis terrae subsp. ummariensis

Class: Bacterial outer membrane biogenesis. Proteins placed by automatic annotation (unreviewed entries).

Member: glucosamine-1-phosphate N-acetyltransferase (EC 2.3.1.157); UDP-N-acetylglucosamine diphosphorylase (EC 2.7.7.23). Genes: glmU (SAMN06295984_0370, A0A1Y6EGQ0)
  alpha-D-glucosamine 1-phosphate + acetyl-CoA = N-acetyl-alpha-D-glucosamine 1-phosphate + CoA + H(+) [RHEA:13725]
  N-acetyl-alpha-D-glucosamine 1-phosphate + UTP + H(+) = UDP-N-acetyl-alpha-D-glucosamine + diphosphate [RHEA:13509]
